Organism: Daucus carota. Proteins placed by automatic annotation (unreviewed entries).

Sub-pathway: D-glyceraldehyde 3-phosphate and glycerone phosphate from D-glucose
Step 2 of 4: glucose-6-phosphate isomerase (EC 5.3.1.9). Genes: pgi (A0A1Q1NKW2)
  alpha-D-glucose 6-phosphate = beta-D-fructose 6-phosphate [RHEA:11816]

Pathway: glycolysis (carbohydrate degradation) in Daucus carota.
